# External stimuli response > gravity

Organism: Calamus simplicifolius
Source: MapMan bin assignment (PLAZA 5.0)

External stimuli response > gravity > sensing and signalling (17):
CALSI_Maker00000739, CALSI_Maker00008302, CALSI_Maker00012216, CALSI_Maker00015820, CALSI_Maker00016067, CALSI_Maker00021113, CALSI_Maker00022465, CALSI_Maker00022945, CALSI_Maker00024920, CALSI_Maker00030906, CALSI_Maker00033520, CALSI_Maker00034844, CALSI_Maker00037312, CALSI_Maker00041552, CALSI_Maker00042687, CALSI_Maker00047798, CALSI_Maker00049300

Identifier: 26.3
Parent bin: External stimuli response
Child terms with annotated genes: External stimuli response > gravity > sensing and signalling (17)
